# Aminoacyl-tRNA biosynthesis - Shewanella baltica OS195
KEGG pathway sbn00970
Organism: Shewanella baltica OS195 (Prokaryotes > Bacteria > other Gammaproteobacteria > Shewanella)
The steps and any description are KEGG's general ones. This genome's genes are matched to them by orthology.
Class: Genetic Information Processing > Translation

Reactions
- L-Tyrosine => L-Tyrosyl-tRNA(Tyr). ATP + L-Tyrosine + tRNA(Tyr) <=> AMP + Diphosphate + L-Tyrosyl-tRNA(Tyr) (R02918, EC 6.1.1.1). Catalysed by tyrosyl-tRNA synthetase: Sbal195_1247.
- L-Alanine => L-Alanyl-tRNA. ATP + L-Alanine + tRNA(Ala) <=> AMP + Diphosphate + L-Alanyl-tRNA (R03038, EC 6.1.1.7). Catalysed by alanyl-tRNA synthetase: Sbal195_3267.
- L-Arginine => L-Arginyl-tRNA(Arg). ATP + L-Arginine + tRNA(Arg) <=> AMP + Diphosphate + L-Arginyl-tRNA(Arg) (R03646, EC 6.1.1.19). Catalysed by arginyl-tRNA synthetase: Sbal195_0495.
- L-Asparagine => L-Asparaginyl-tRNA(Asn). ATP + L-Asparagine + tRNA(Asn) <=> AMP + Diphosphate + L-Asparaginyl-tRNA(Asn) (R03648, EC 6.1.1.22). Catalysed by asparaginyl-tRNA synthetase: Sbal195_1947.
- L-Cysteine => L-Cysteinyl-tRNA(Cys). ATP + L-Cysteine + tRNA(Cys) <=> AMP + Diphosphate + L-Cysteinyl-tRNA(Cys) (R03650, EC 6.1.1.16). Catalysed by cysteinyl-tRNA synthetase: Sbal195_1624.
- L-Glutamine => Glutaminyl-tRNA. ATP + L-Glutamine + tRNA(Gln) <=> AMP + Diphosphate + Glutaminyl-tRNA (R03652, EC 6.1.1.18). Catalysed by glutaminyl-tRNA synthetase: Sbal195_1619.
- Glycine => Glycyl-tRNA(Gly). ATP + Glycine + tRNA(Gly) <=> AMP + Diphosphate + Glycyl-tRNA(Gly) (R03654, EC 6.1.1.14). Catalysed by glycyl-tRNA synthetase alpha chain: Sbal195_0013; glycyl-tRNA synthetase beta chain: Sbal195_0012.
- L-Histidine => L-Histidyl-tRNA(His). ATP + L-Histidine + tRNA(His) <=> AMP + Diphosphate + L-Histidyl-tRNA(His) (R03655, EC 6.1.1.21). Catalysed by histidyl-tRNA synthetase: Sbal195_3147.
- L-Isoleucine => L-Isoleucyl-tRNA(Ile). ATP + L-Isoleucine + tRNA(Ile) <=> AMP + Diphosphate + L-Isoleucyl-tRNA(Ile) (R03656, EC 6.1.1.5). Catalysed by isoleucyl-tRNA synthetase: Sbal195_1156.
- L-Leucine => L-Leucyl-tRNA. ATP + L-Leucine + tRNA(Leu) <=> AMP + Diphosphate + L-Leucyl-tRNA (R03657, EC 6.1.1.4). Catalysed by leucyl-tRNA synthetase: Sbal195_3447.
- L-Lysine => L-Lysyl-tRNA. ATP + L-Lysine + tRNA(Lys) <=> AMP + Diphosphate + L-Lysyl-tRNA (R03658, EC 6.1.1.6). Catalysed by lysyl-tRNA synthetase, class II: Sbal195_3614.
- L-Methionine => L-Methionyl-tRNA. ATP + L-Methionine + tRNA(Met) <=> AMP + Diphosphate + L-Methionyl-tRNA (R03659, EC 6.1.1.10). Catalysed by methionyl-tRNA synthetase: Sbal195_2578.
- L-Methionyl-tRNA + 10-Formyltetrahydrofolate <=> Tetrahydrofolate + N-Formylmethionyl-tRNA (R03940, EC 2.1.2.9). Catalysed by methionyl-tRNA formyltransferase: Sbal195_0030.
- L-Phenylalanine => L-Phenylalanyl-tRNA(Phe). ATP + L-Phenylalanine + tRNA(Phe) <=> AMP + Diphosphate + L-Phenylalanyl-tRNA(Phe) (R03660, EC 6.1.1.20). Catalysed by phenylalanyl-tRNA synthetase alpha chain: Sbal195_1907; phenylalanyl-tRNA synthetase beta chain: Sbal195_1908.
- L-Proline => L-Prolyl-tRNA(Pro). ATP + L-Proline + tRNA(Pro) <=> AMP + Diphosphate + L-Prolyl-tRNA(Pro) (R03661, EC 6.1.1.15). Catalysed by prolyl-tRNA synthetase: Sbal195_3002.
- L-Serine => L-Seryl-tRNA(Ser). ATP + L-Serine + tRNA(Ser) <=> AMP + Diphosphate + L-Seryl-tRNA(Ser) (R03662, EC 6.1.1.11). Catalysed by seryl-tRNA synthetase: Sbal195_2319.
- L-Threonine => L-Threonyl-tRNA(Thr). ATP + L-Threonine + tRNA(Thr) <=> AMP + Diphosphate + L-Threonyl-tRNA(Thr) (R03663, EC 6.1.1.3). Catalysed by threonyl-tRNA synthetase: Sbal195_2330, Sbal195_3795.
- L-Tryptophan => L-Tryptophanyl-tRNA(Trp). ATP + L-Tryptophan + tRNA(Trp) <=> AMP + Diphosphate + L-Tryptophanyl-tRNA(Trp) (R03664, EC 6.1.1.2). Catalysed by tryptophanyl-tRNA synthetase: Sbal195_4193.
- L-Valine => L-Valyl-tRNA(Val). ATP + L-Valine + tRNA(Val) <=> AMP + Diphosphate + L-Valyl-tRNA(Val) (R03665, EC 6.1.1.9). Catalysed by valyl-tRNA synthetase: Sbal195_3264.
- L-Aspartate => L-Aspartyl-tRNA(Asp). tRNA(Asp) + L-Aspartate + ATP <=> L-Aspartyl-tRNA(Asp) + Diphosphate + AMP (R05577, EC 6.1.1.12). Catalysed by aspartyl-tRNA synthetase: Sbal195_2423.
- L-Glutamate => L-Glutamyl-tRNA(Glu). tRNA(Glu) + L-Glutamate + ATP <=> L-Glutamyl-tRNA(Glu) + Diphosphate + AMP (R05578, EC 6.1.1.17). Catalysed by glutamyl-tRNA synthetase: Sbal195_2947.
- L-Serine => L-Seryl-tRNA(Sec). ATP + L-Serine + tRNA(Sec) <=> AMP + Diphosphate + L-Seryl-tRNA(Sec) (R08218, EC 6.1.1.11). Catalysed by seryl-tRNA synthetase: Sbal195_2319.
- L-Seryl-tRNA(Sec) => L-Selenocysteinyl-tRNA(Sec). L-Seryl-tRNA(Sec) + Selenophosphoric acid <=> L-Selenocysteinyl-tRNA(Sec) + Orthophosphate (R08219, EC 2.9.1.1). Catalysed by L-seryl-tRNA(Ser) seleniumtransferase: Sbal195_0109.

Other genes on the map
- Sbal195_R0009: tRNA-Ala [K14218]
- Sbal195_R0026: tRNA-Ala [K14218]
- Sbal195_R0092: tRNA-Ala [K14218]
- Sbal195_R0100: tRNA-Ala [K14218]
- Sbal195_R0103: tRNA-Ala [K14218]
- Sbal195_R0049: tRNA-Arg [K14219]
- Sbal195_R0108: tRNA-Arg [K14219]
- Sbal195_R0113: tRNA-Arg [K14219]
- Sbal195_R0115: tRNA-Arg [K14219]
- Sbal195_R0116: tRNA-Arg [K14219]
- Sbal195_R0117: tRNA-Arg [K14219]
- Sbal195_R0118: tRNA-Arg [K14219]
- Sbal195_R0119: tRNA-Arg [K14219]
- Sbal195_R0144: tRNA-Arg [K14219]
- Sbal195_R0061: tRNA-Asn [K14220]
- Sbal195_R0062: tRNA-Asn [K14220]
- Sbal195_R0063: tRNA-Asn [K14220]
- Sbal195_R0064: tRNA-Asn [K14220]
- Sbal195_R0065: tRNA-Asn [K14220]
- Sbal195_R0005: tRNA-Asp [K14221]
- Sbal195_R0021: tRNA-Asp [K14221]
- Sbal195_R0060: tRNA-Asp [K14221]
- Sbal195_R0137: tRNA-Asp [K14221]
- Sbal195_R0070: tRNA-Cys [K14222]
- Sbal195_R0078: tRNA-Cys [K14222]
- Sbal195_R0123: tRNA-Gln [K14223]
- Sbal195_R0126: tRNA-Gln [K14223]
- Sbal195_R0127: tRNA-Gln [K14223]
- Sbal195_R0095: tRNA-Glu [K14224]
- Sbal195_R0096: tRNA-Glu [K14224]
- Sbal195_R0097: tRNA-Glu [K14224]
- Sbal195_R0098: tRNA-Glu [K14224]
- Sbal195_R0099: tRNA-Glu [K14224]
- Sbal195_R0101: tRNA-Glu [K14224]
- Sbal195_R0102: tRNA-Glu [K14224]
- Sbal195_R0015: tRNA-Gly [K14225]
- Sbal195_R0069: tRNA-Gly [K14225]
- Sbal195_R0079: tRNA-Gly [K14225]
- Sbal195_R0132: tRNA-Gly [K14225]
- Sbal195_R0133: tRNA-Gly [K14225]
- Sbal195_R0134: tRNA-Gly [K14225]
- Sbal195_R0135: tRNA-Gly [K14225]
- Sbal195_R0050: tRNA-His [K14226]
- Sbal195_R0143: tRNA-His [K14226]
- Sbal195_R0008: tRNA-Ile [K14227]
- Sbal195_R0025: tRNA-Ile [K14227]
- Sbal195_R0093: tRNA-Ile [K14227]
- Sbal195_R0032: tRNA-Leu [K14228]
- Sbal195_R0037: tRNA-Leu [K14228]
- Sbal195_R0038: tRNA-Leu [K14228]
- Sbal195_R0071: tRNA-Leu [K14228]
- Sbal195_R0076: tRNA-Leu [K14228]
- Sbal195_R0077: tRNA-Leu [K14228]
- Sbal195_R0122: tRNA-Leu [K14228]
- Sbal195_R0124: tRNA-Leu [K14228]
- Sbal195_R0128: tRNA-Leu [K14228]
- Sbal195_R0052: tRNA-Lys [K14229]
- Sbal195_R0053: tRNA-Lys [K14229]
- Sbal195_R0054: tRNA-Lys [K14229]
- Sbal195_R0055: tRNA-Lys [K14229]
- Sbal195_R0056: tRNA-Lys [K14229]
- Sbal195_R0057: tRNA-Lys [K14229]
- Sbal195_R0058: tRNA-Lys [K14229]
- Sbal195_R0043: tRNA-Met [K14230]
- Sbal195_R0084: tRNA-Met [K14230]
- Sbal195_R0085: tRNA-Met [K14230]
- Sbal195_R0086: tRNA-Met [K14230]
- Sbal195_R0087: tRNA-Met [K14230]
- Sbal195_R0088: tRNA-Met [K14230]
- Sbal195_R0089: tRNA-Met [K14230]
- Sbal195_R0121: tRNA-Met [K14230]
- Sbal195_R0125: tRNA-Met [K14230]
- Sbal195_R0129: tRNA-Met [K14230]
- Sbal195_R0039: tRNA-Phe [K14231]
- Sbal195_R0109: tRNA-Phe [K14231]
- Sbal195_R0111: tRNA-Phe [K14231]
- Sbal195_R0048: tRNA-Pro [K14232]
- Sbal195_R0075: tRNA-Pro [K14232]
- Sbal195_R0141: tRNA-Pro [K14232]
- Sbal195_R0142: tRNA-Pro [K14232]
- Sbal195_R0059: tRNA-Ser [K14233]
- Sbal195_R0072: tRNA-Ser [K14233]
- Sbal195_R0080: tRNA-Ser [K14233]
- Sbal195_R0081: tRNA-Ser [K14233]
- Sbal195_R0082: tRNA-Ser [K14233]
- Sbal195_R0114: tRNA-Ser [K14233]
- Sbal195_R0120: tRNA-Ser [K14233]
- Sbal195_R0013: tRNA-Thr [K14234]
- Sbal195_R0016: tRNA-Thr [K14234]
- Sbal195_R0029: tRNA-Thr [K14234]
- Sbal195_R0110: tRNA-Thr [K14234]
- Sbal195_R0112: tRNA-Thr [K14234]
- Sbal195_R0130: tRNA-Trp [K14235]
- Sbal195_R0014: tRNA-Tyr [K14236]
- Sbal195_R0066: tRNA-Tyr [K14236]
- Sbal195_R0067: tRNA-Tyr [K14236]
- Sbal195_R0068: tRNA-Tyr [K14236]
- Sbal195_R0073: tRNA-Val [K14237]
- Sbal195_R0074: tRNA-Val [K14237]
- Sbal195_R0104: tRNA-Val [K14237]
- Sbal195_R0105: tRNA-Val [K14237]
- Sbal195_R0106: tRNA-Val [K14237]
- Sbal195_R0107: tRNA-Val [K14237]
- Sbal195_R0006: tRNA-Sec [K14238]
